MapMan bin: Carbohydrate metabolism > nucleotide sugar biosynthesis > UDP-D-galacturonic acid biosynthesis > salvage biosynthesis
Species: Dioscorea dumetorum
Database: MapMan bin assignment (PLAZA 5.0)
Identifier: 3.13.4.2
Parent bin: Carbohydrate metabolism > nucleotide sugar biosynthesis > UDP-D-galacturonic acid biosynthesis
Child terms with annotated genes: Carbohydrate metabolism > nucleotide sugar biosynthesis > UDP-D-galacturonic acid biosynthesis > salvage biosynthesis > galacturonokinase (2)

Carbohydrate metabolism > nucleotide sugar biosynthesis > UDP-D-galacturonic acid biosynthesis > salvage biosynthesis > galacturonokinase (2):
- DDU164G0013
- DDU424G0012
